Lipid A biosynthesis in Janthinobacterium Marseille

Genome GCF_000013625.1 (Betaproteobacteria); 9 of 9 orthologous groups present.

- LpxA, Acyl-[acyl carrier protein]--UDP-N-acetylglucosamine O-acyltransferase (COG1043; EC 2.3.1.129): MMA_RS10580 (WP_012079899.1, 262 aa)
  a (3R)-hydroxyacyl-[ACP] + UDP-N-acetyl-alpha-D-glucosamine = a UDP-3-O-[(3R)-3-hydroxyacyl]-N-acetyl-alpha-D-glucosamine + holo-[ACP]
- LpxC, UDP-3-O-acyl-N-acetylglucosamine deacetylase (COG0774; EC 3.5.1.108): MMA_RS15585 (WP_012080857.1, 311 aa)
  a UDP-3-O-[(3R)-3-hydroxyacyl]-N-acetyl-alpha-D-glucosamine + H2O = a UDP-3-O-[(3R)-3-hydroxyacyl]-alpha-D-glucosamine + acetate
- LpxD, UDP-3-O-[3-hydroxymyristoyl] glucosamine N-acyltransferase (COG1044; EC 2.3.1.191): MMA_RS10590 (WP_012079901.1, 350 aa)
  a UDP-3-O-[(3R)-3-hydroxyacyl]-alpha-D-glucosamine + a (3R)-hydroxyacyl-[ACP] = a UDP-2-N,3-O-bis[(3R)-3-hydroxyacyl]-alpha-D-glucosamine + holo-[ACP] + H(+)
- LpxB, Lipid A disaccharide synthetase (COG0763; EC 2.4.1.182): MMA_RS10575 (WP_012079898.1, 394 aa)
  a lipid X + a UDP-2-N,3-O-bis[(3R)-3-hydroxyacyl]-alpha-D-glucosamine = a lipid A disaccharide + UDP + H(+)
- LpxK, Tetraacyldisaccharide-1-P 4'-kinase (Lipid A 4'-kinase) (COG1663; EC 2.7.1.130): MMA_RS13390 (WP_012080431.1, 347 aa)
  a lipid A disaccharide + ATP = a lipid IVA + ADP + H(+)
- KdsA, 3-deoxy-D-manno-octulosonic acid (KDO) 8-phosphate synthase (COG2877; EC 2.5.1.55): MMA_RS02760 (WP_012078396.1, 281 aa)
  D-arabinose 5-phosphate + phosphoenolpyruvate + H2O = 3-deoxy-alpha-D-manno-2-octulosonate-8-phosphate + phosphate
- KdsB, CMP-2-keto-3-deoxyoctulosonic acid synthetase (COG1212; EC 2.7.7.38): MMA_RS13380 (WP_012080429.1, 250 aa)
  3-deoxy-alpha-D-manno-oct-2-ulosonate + CTP = CMP-3-deoxy-beta-D-manno-octulosonate + diphosphate
- KdtA, 3-deoxy-D-manno-octulosonic-acid transferase (COG1519; EC 2.4.99.12;EC 2.4.99.13): MMA_RS15255 (WP_012080791.1, 422 aa)
  a lipid IVA + CMP-3-deoxy-beta-D-manno-octulosonate = an alpha-Kdo-(2->6)-lipid IVA + CMP + H(+); an alpha-Kdo-(2->6)-lipid IVA + CMP-3-deoxy-beta-D-manno-octulosonate = an alpha-Kdo-(2->4)-alpha-Kdo-(2->6)-lipid IVA + CMP + H(+)
- LpxP, Palmitoleoyl-ACP: Kdo2-lipid-IV acyltransferase (COG1560; EC 2.3.1.242): MMA_RS16555 (WP_012081042.1, 289 aa), MMA_RS16560 (WP_012081043.1, 299 aa)
  (9Z)-hexadecenoyl-[ACP] + alpha-Kdo-(2->4)-alpha-Kdo-(2->6)-lipid IVA (E. coli) = (9Z)-hexadecenoyl-(Kdo)2-lipid IVA (E. coli) + holo-[ACP]
